EMBL GEMs Rhodococcus yunnanensis NBRC 103083: Cell Envelope Biosynthesis
Organism: Rhodococcus yunnanensis NBRC 103083
117 reactions and 50 genes.
The model file names no subsystems; reactions are grouped by the subsystem or pathway that their identifiers have in BiGG, VMH, KEGG or MetaCyc, so a group may be only a fragment of its pathway.

1. 3-oxoacyl-[acyl-carrier-protein] reductase (n-C4:0), EC 1.1.1.100
   Acetoacetyl-ACP + H+ + NADPH ⇌ (3R)-3-Hydroxyacyl-[acyl-carrier protein] + NADP+  (cytosol)
   Genes: WP_072801647.1 or WP_072801679.1 or WP_072803213.1 or WP_072804918.1

2. 3-hydroxyacyl-[acyl-carrier-protein] dehydratase (n-C4:0), EC 4.2.1.58
   (3R)-3-Hydroxyacyl-[acyl-carrier protein] → But-2-enoyl-[acyl-carrier protein] + H2O  (cytosol)
   Genes: WP_072804556.1

3. Enoyl-[acyl-carrier-protein] reductase (NADH) (n-C4:0), EC 2.3.1.-
   But-2-enoyl-[acyl-carrier protein] + H+ + NADH → Butyryl-ACP (n-C4:0ACP) + NAD+  (cytosol)
   Genes: WP_072801600.1

4. 3-oxoacyl-[acyl-carrier-protein] synthase (n-C6:0), EC 2.3.1.86
   Butyryl-ACP (n-C4:0ACP) + H+ + Malonyl-[acyl-carrier protein] → 3-Oxohexanoyl-[acyl-carrier protein] + Acyl carrier protein + CO2  (cytosol)
   Genes: WP_072805888.1

5. 3-oxoacyl-[acyl-carrier-protein] reductase (n-C6:0), EC 2.3.1.86
   3-Oxohexanoyl-[acyl-carrier protein] + H+ + NADPH ⇌ (R)-3-Hydroxyhexanoyl-[acyl-carrier protein] + NADP+  (cytosol)
   Genes: WP_072801647.1 or WP_072801679.1 or WP_072803213.1 or WP_072804918.1

6. 3-hydroxyacyl-[acyl-carrier-protein] dehydratase (n-C6:0), EC 4.2.1.59
   (R)-3-Hydroxyhexanoyl-[acyl-carrier protein] → H2O + Trans-Hex-2-enoyl-[acyl-carrier protein]  (cytosol)
   Genes: WP_072804556.1

7. Enoyl-[acyl-carrier-protein] reductase (NADH) (n-C6:0), EC 2.3.1.-
   H+ + NADH + Trans-Hex-2-enoyl-[acyl-carrier protein] → Hexanoyl-ACP (n-C6:0ACP) + NAD+  (cytosol)
   Genes: WP_072801600.1

8. 3-oxoacyl-[acyl-carrier-protein] synthase (n-C8:0), EC 2.3.1.86
   H+ + Hexanoyl-ACP (n-C6:0ACP) + Malonyl-[acyl-carrier protein] → 3-Oxooctanoyl-[acyl-carrier protein] + Acyl carrier protein + CO2  (cytosol)
   Genes: WP_072805888.1

9. 3-oxoacyl-[acyl-carrier-protein] reductase (n-C8:0), EC 2.3.1.86
   3-Oxooctanoyl-[acyl-carrier protein] + H+ + NADPH ⇌ (R)-3-Hydroxyoctanoyl-[acyl-carrier protein] + NADP+  (cytosol)
   Genes: WP_072801647.1 or WP_072801679.1 or WP_072803213.1 or WP_072804918.1

10. 3-hydroxyacyl-[acyl-carrier-protein] dehydratase (n-C8:0), EC 4.2.1.59
   (R)-3-Hydroxyoctanoyl-[acyl-carrier protein] → H2O + Trans-Oct-2-enoyl-[acyl-carrier protein]  (cytosol)
   Genes: WP_072804556.1

11. Enoyl-[acyl-carrier-protein] reductase (NADH) (n-C8:0), EC 2.3.1.-
   H+ + NADH + Trans-Oct-2-enoyl-[acyl-carrier protein] → NAD+ + Octanoyl-ACP (n-C8:0ACP)  (cytosol)
   Genes: WP_072801600.1

12. 3-oxoacyl-[acyl-carrier-protein] synthase (n-C10:0), EC 2.3.1.86
   H+ + Malonyl-[acyl-carrier protein] + Octanoyl-ACP (n-C8:0ACP) → 3-Oxodecanoyl-[acyl-carrier protein] + Acyl carrier protein + CO2  (cytosol)
   Genes: WP_072805888.1

13. 3-oxoacyl-[acyl-carrier-protein] reductase (n-C10:0), EC 2.3.1.86
   3-Oxodecanoyl-[acyl-carrier protein] + H+ + NADPH ⇌ (R)-3-Hydroxydecanoyl-[acyl-carrier protein] + NADP+  (cytosol)
   Genes: WP_072801647.1 or WP_072801679.1 or WP_072803213.1 or WP_072804918.1

14. 3-hydroxyacyl-[acyl-carrier-protein] dehydratase (n-C10:0), EC 4.2.1.59
   (R)-3-Hydroxydecanoyl-[acyl-carrier protein] → H2O + Trans-Dec-2-enoyl-[acyl-carrier protein]  (cytosol)
   Genes: WP_072804556.1

15. Enoyl-[acyl-carrier-protein] reductase (NADH) (n-C10:0), EC 2.3.1.-
   H+ + NADH + Trans-Dec-2-enoyl-[acyl-carrier protein] → Decanoyl-ACP (n-C10:0ACP) + NAD+  (cytosol)
   Genes: WP_072801600.1

16. 3-oxoacyl-[acyl-carrier-protein] synthase (n-C12:0), EC 2.3.1.86
   Decanoyl-ACP (n-C10:0ACP) + H+ + Malonyl-[acyl-carrier protein] → 3-Oxododecanoyl-[acyl-carrier protein] + Acyl carrier protein + CO2  (cytosol)
   Genes: WP_072805888.1

17. 3-oxoacyl-[acyl-carrier-protein] reductase (n-C12:0), EC 2.3.1.86
   3-Oxododecanoyl-[acyl-carrier protein] + H+ + NADPH ⇌ (R)-3-Hydroxydodecanoyl-[acyl-carrier protein] + NADP+  (cytosol)
   Genes: WP_072801647.1 or WP_072801679.1 or WP_072803213.1 or WP_072804918.1

18. 3-hydroxyacyl-[acyl-carrier-protein] dehydratase (n-C12:0), EC 4.2.1.59
   (R)-3-Hydroxydodecanoyl-[acyl-carrier protein] → H2O + Trans-Dodec-2-enoyl-[acyl-carrier protein]  (cytosol)
   Genes: WP_072804556.1

19. Enoyl-[acyl-carrier-protein] reductase (NADH) (n-C12:0), EC 2.3.1.-
   H+ + NADH + Trans-Dodec-2-enoyl-[acyl-carrier protein] → Dodecanoyl-ACP (n-C12:0ACP) + NAD+  (cytosol)
   Genes: WP_072801600.1

20. 3-oxoacyl-[acyl-carrier-protein] synthase (n-C14:0), EC 2.3.1.86
   Dodecanoyl-ACP (n-C12:0ACP) + H+ + Malonyl-[acyl-carrier protein] → 3-Oxotetradecanoyl-[acyl-carrier protein] + Acyl carrier protein + CO2  (cytosol)
   Genes: WP_072805888.1

21. 3-oxoacyl-[acyl-carrier-protein] reductase (n-C14:0), EC 2.3.1.86
   3-Oxotetradecanoyl-[acyl-carrier protein] + H+ + NADPH ⇌ (R)-3-Hydroxytetradecanoyl-[acyl-carrier protein] + NADP+  (cytosol)
   Genes: WP_072801647.1 or WP_072801679.1 or WP_072803213.1 or WP_072804918.1

22. 3-hydroxyacyl-[acyl-carrier-protein] dehydratase (n-C14:0), EC 4.2.1.59
   (R)-3-Hydroxytetradecanoyl-[acyl-carrier protein] → H2O + Trans-Tetradec-2-enoyl-[acyl-carrier protein]  (cytosol)
   Genes: WP_072804556.1

23. Enoyl-[acyl-carrier-protein] reductase (NADH) (n-C14:0), EC 2.3.1.-
   H+ + NADH + Trans-Tetradec-2-enoyl-[acyl-carrier protein] → Myristoyl-ACP (n-C14:0ACP) + NAD+  (cytosol)
   Genes: WP_072801600.1

24. 3-oxoacyl-[acyl-carrier-protein] synthase (n-C16:0), EC 2.3.1.86
   H+ + Malonyl-[acyl-carrier protein] + Myristoyl-ACP (n-C14:0ACP) → 3-Oxohexadecanoyl-[acyl-carrier protein] + Acyl carrier protein + CO2  (cytosol)
   Genes: WP_072805888.1

25. 3-oxoacyl-[acyl-carrier-protein] reductase (n-C16:0), EC 2.3.1.86
   3-Oxohexadecanoyl-[acyl-carrier protein] + H+ + NADPH ⇌ R-3-hydroxypalmitoyl-[acyl-carrier protein] + NADP+  (cytosol)
   Genes: WP_072801647.1 or WP_072801679.1 or WP_072803213.1 or WP_072804918.1

26. 3-hydroxyacyl-[acyl-carrier-protein] dehydratase (n-C16:0), EC 4.2.1.59
   R-3-hydroxypalmitoyl-[acyl-carrier protein] → H2O + Trans-Hexadec-2-enoyl-[acyl-carrier protein]  (cytosol)
   Genes: WP_072804556.1

27. Enoyl-[acyl-carrier-protein] reductase (NADH) (n-C16:0), EC 1.3.1.9
   H+ + NADH + Trans-Hexadec-2-enoyl-[acyl-carrier protein] → NAD+ + Palmitoyl-ACP (n-C16:0ACP)  (cytosol)
   Genes: WP_072801600.1

28. 3-oxoacyl-[acyl-carrier-protein] synthase (n-C18:0), EC 2.3.1.41
   H+ + Malonyl-[acyl-carrier protein] + Palmitoyl-ACP (n-C16:0ACP) → 3-Oxooctadecanoyl-[acyl-carrier protein] + Acyl carrier protein + CO2  (cytosol)
   Genes: WP_072805888.1

29. 3-oxoacyl-[acyl-carrier-protein] reductase (n-C18:0), EC 1.1.1.100
   3-Oxooctadecanoyl-[acyl-carrier protein] + H+ + NADPH ⇌ (R)-3-Hydroxyoctadecanoyl-[acyl-carrier protein] + NADP+  (cytosol)
   Genes: WP_072801647.1 or WP_072801679.1 or WP_072803213.1 or WP_072804918.1

30. 3-hydroxyacyl-[acyl-carrier-protein] dehydratase (n-C18:0), EC 4.2.1.61
   (R)-3-Hydroxyoctadecanoyl-[acyl-carrier protein] → H2O + Trans-octadec-2-enoyl-[acyl-carrier protein]  (cytosol)
   Genes: WP_072804556.1

31. Enoyl-[acyl-carrier-protein] reductase (NADH) (n-C18:0), EC 1.3.1.9
   H+ + NADH + Trans-octadec-2-enoyl-[acyl-carrier protein] → NAD+ + Octadecanoyl-ACP (n-C18:0ACP)  (cytosol)
   Genes: WP_072801600.1

32. Acyl-[acyl-carrier-protein] synthetase (n-C14:0), EC 6.2.1.20
   Acyl carrier protein + ATP + Tetradecanoate (n-C14:0) → AMP + Myristoyl-ACP (n-C14:0ACP) + Diphosphate  (cytosol)
   Genes: WP_072806318.1 or WP_084727854.1

33. Acyl-[acyl-carrier-protein] synthetase  (n-C14:1), EC 6.2.1.20
   Acyl carrier protein + ATP + Tetradecenoate (n-C14:1) → AMP + Diphosphate + Cis-tetradec-7-enoyl-[acyl-carrier protein] (n-C14:1)  (cytosol)
   Genes: WP_072806318.1 or WP_084727854.1

34. 3-oxoacyl-[acyl-carrier-protein] synthase (n-C16:1), EC 2.3.1.41
   H+ + Malonyl-[acyl-carrier protein] + Cis-tetradec-7-enoyl-[acyl-carrier protein] (n-C14:1) → 3-oxo-cis-palm-9-eoyl-[acyl-carrier protein] + Acyl carrier protein + CO2  (cytosol)
   Genes: WP_072805888.1

35. 3-oxoacyl-[acyl-carrier-protein] reductase (n-C16:1), EC 1.1.1.100
   3-oxo-cis-palm-9-eoyl-[acyl-carrier protein] + H+ + NADPH → (R)-3-hydroxy-cis-palm-9-eoyl-[acyl-carrier protein] + NADP+  (cytosol)
   Genes: WP_072801647.1 or WP_072801679.1 or WP_072803213.1 or WP_072804918.1

36. 3-hydroxyacyl-[acyl-carrier-protein] dehydratase (n-C16:1), EC 4.2.1.61
   (R)-3-hydroxy-cis-palm-9-eoyl-[acyl-carrier protein] → H2O + Trans-3-cis-9-palmitoleoyl-[acyl-carrier protein]  (cytosol)
   Genes: WP_072804556.1

37. Enoyl-[acyl-carrier-protein] reductase (NADH) (n-C16:1), EC 1.3.1.9
   H+ + NADH + Trans-3-cis-9-palmitoleoyl-[acyl-carrier protein] → Cis-hexadec-9-enoyl-[acyl-carrier protein] (n-C16:1) + NAD+  (cytosol)
   Genes: WP_072801600.1

38. 3-oxoacyl-[acyl-carrier-protein] synthase (n-C18:1), EC 2.3.1.179
   H+ + Cis-hexadec-9-enoyl-[acyl-carrier protein] (n-C16:1) + Malonyl-[acyl-carrier protein] → 3-oxo-cis-vacc-11-enoyl-[acyl-carrier protein] + Acyl carrier protein + CO2  (cytosol)
   Genes: WP_072805888.1

39. 3-oxoacyl-[acyl-carrier-protein] reductase (n-C18:1), EC 1.1.1.100
   3-oxo-cis-vacc-11-enoyl-[acyl-carrier protein] + H+ + NADPH → (R)-3-hydroxy-cis-vacc-11-enoyl-[acyl-carrier protein] + NADP+  (cytosol)
   Genes: WP_072801647.1 or WP_072801679.1 or WP_072803213.1 or WP_072804918.1

40. 3-hydroxyacyl-[acyl-carrier-protein] dehydratase (n-C18:1), EC 4.2.1.61
   (R)-3-hydroxy-cis-vacc-11-enoyl-[acyl-carrier protein] → H2O + Trans-3-cis-11-vacceoyl-[acyl-carrier protein]  (cytosol)
   Genes: WP_072804556.1

41. Enoyl-[acyl-carrier-protein] reductase (NADH) (n-C18:1), EC 1.3.1.9
   H+ + NADH + Trans-3-cis-11-vacceoyl-[acyl-carrier protein] → NAD+ + Cis-octadec-11-enoyl-[acyl-carrier protein] (n-C18:1)  (cytosol)
   Genes: WP_072801600.1

42. Acyl-[acyl-carrier-protein] synthetase  (n-C16:0), EC 6.2.1.20
   Acyl carrier protein + ATP + Hexadecanoate (n-C16:0) → AMP + Palmitoyl-ACP (n-C16:0ACP) + Diphosphate  (cytosol)
   Genes: WP_072806318.1 or WP_084727854.1

43. Acyl-[acyl-carrier-protein] synthetase  (n-C16:1)
   Acyl carrier protein + ATP + Hexadecenoate (n-C16:1) → AMP + Cis-hexadec-9-enoyl-[acyl-carrier protein] (n-C16:1) + Diphosphate  (cytosol)
   Genes: WP_072806318.1 or WP_084727854.1

44. Acyl-[acyl-carrier-protein] synthetase  (n-C18:1)
   Acyl carrier protein + ATP + Octadecenoate (n-C18:1) → AMP + Cis-octadec-11-enoyl-[acyl-carrier protein] (n-C18:1) + Diphosphate  (cytosol)
   Genes: WP_072806318.1 or WP_084727854.1

45. Acyl-[acyl-carrier-protein] synthetase  (n-C18:0), EC 6.2.1.20
   Acyl carrier protein + ATP + Octadecanoate (n-C18:0) → AMP + Octadecanoyl-ACP (n-C18:0ACP) + Diphosphate  (cytosol)
   Genes: WP_072806318.1 or WP_084727854.1

46. Acyl-[acyl-carrier-protein] synthetase  (n-C12:0), EC 6.2.1.
   Acyl carrier protein + ATP + Dodecanoate (n-C12:0) → AMP + Dodecanoyl-ACP (n-C12:0ACP) + Diphosphate  (cytosol)
   Genes: WP_072806318.1 or WP_084727854.1

47. Acyl-[acyl-carrier-protein] synthetase  (n-C10:0), EC 6.2.1.20
   Acyl carrier protein + ATP + Decanoate (n-C10:0) → AMP + Decanoyl-ACP (n-C10:0ACP) + Diphosphate  (cytosol)
   Genes: WP_072806318.1 or WP_084727854.1

48. Acyl-[acyl-carrier-protein] synthetase  (n-C8:0), EC 6.2.1.
   Acyl carrier protein + ATP + Octanoate (n-C8:0) → AMP + Octanoyl-ACP (n-C8:0ACP) + Diphosphate  (cytosol)
   Genes: WP_072806318.1 or WP_084727854.1

49. Trans-2-decenoyl-ACP isomerase
   Trans-Dec-2-enoyl-[acyl-carrier protein] ⇌ Cis-dec-3-enoyl-[acyl-carrier protein] (n-C10:1)  (cytosol)
   Genes: WP_072804556.1

50. 3-oxoacyl-[acyl-carrier-protein] synthase (n-C12:1), EC 2.3.1.41
   Cis-dec-3-enoyl-[acyl-carrier protein] (n-C10:1) + H+ + Malonyl-[acyl-carrier protein] → 3-oxo-cis-dodec-5-enoyl-[acyl-carrier protein] + Acyl carrier protein + CO2  (cytosol)
   Genes: WP_072805888.1

51. 3-oxoacyl-[acyl-carrier-protein] reductase (n-C12:1), EC 1.1.1.100
   3-oxo-cis-dodec-5-enoyl-[acyl-carrier protein] + H+ + NADPH → (R)-3-hydroxy-cis-dodec-5-enoyl-[acyl-carrier protein] + NADP+  (cytosol)
   Genes: WP_072801647.1 or WP_072801679.1 or WP_072803213.1 or WP_072804918.1

52. 3-hydroxyacyl-[acyl-carrier-protein] dehydratase (n-C12:1), EC 4.2.1.61
   (R)-3-hydroxy-cis-dodec-5-enoyl-[acyl-carrier protein] → H2O + Trans-3-cis-5-dodecenoyl-[acyl-carrier protein]  (cytosol)
   Genes: WP_072804556.1

53. Enoyl-[acyl-carrier-protein] reductase (NADH) (n-C12:1), EC 1.3.1.9
   H+ + NADH + Trans-3-cis-5-dodecenoyl-[acyl-carrier protein] → Cis-dodec-5-enoyl-[acyl-carrier protein] (n-C12:1) + NAD+  (cytosol)
   Genes: WP_072801600.1

54. 3-oxoacyl-[acyl-carrier-protein] synthase (n-C14:1), EC 2.3.1.41
   Cis-dodec-5-enoyl-[acyl-carrier protein] (n-C12:1) + H+ + Malonyl-[acyl-carrier protein] → 3-oxo-cis-myristol-7-eoyl-[acyl-carrier protein] + Acyl carrier protein + CO2  (cytosol)
   Genes: WP_072805888.1

55. 3-oxoacyl-[acyl-carrier-protein] reductase (n-C14:1), EC 1.1.1.100
   3-oxo-cis-myristol-7-eoyl-[acyl-carrier protein] + H+ + NADPH → (R)-3-hydroxy-cis-myristol-7-eoyl-[acyl-carrier protein] + NADP+  (cytosol)
   Genes: WP_072801647.1 or WP_072801679.1 or WP_072803213.1 or WP_072804918.1

56. 3-hydroxyacyl-[acyl-carrier-protein] dehydratase (n-C14:1), EC 4.2.1.61
   (R)-3-hydroxy-cis-myristol-7-eoyl-[acyl-carrier protein] → H2O + Trans-3-cis-7-myristoleoyl-[acyl-carrier protein]  (cytosol)
   Genes: WP_072804556.1

57. Enoyl-[acyl-carrier-protein] reductase (NADH) (n-C14:1), EC 1.3.1.9
   H+ + NADH + Trans-3-cis-7-myristoleoyl-[acyl-carrier protein] → NAD+ + Cis-tetradec-7-enoyl-[acyl-carrier protein] (n-C14:1)  (cytosol)
   Genes: WP_072801600.1

58. D-alanine-D-alanine ligase (reversible), EC 6.3.2.4
   2 D-Alanine + ATP ⇌ ADP + D-Alanyl-D-alanine + H+ + Phosphate  (cytosol)
   Genes: WP_072802323.1

59. UDP-N-acetylmuramoyl-L-alanyl-D-glutamyl-meso-2,6-diaminopimeloyl-D-alanyl-D-alanine synthetase, EC 6.3.2.10
   D-Alanyl-D-alanine + ATP + UDP-N-acetylmuramoyl-L-alanyl-D-gamma-glutamyl-meso-2,6-diaminopimelate → ADP + H+ + Phosphate + UDP-N-acetylmuramoyl-L-alanyl-D-glutamyl-meso-2,6-diaminopimeloyl-D-alanyl-D-alanine  (cytosol)
   Genes: WP_072806341.1

60. Phospho-N-acetylmuramoyl-pentapeptide-transferase (meso-2,6-diaminopimelate), EC 2.7.8.13
   Undecaprenyl phosphate + UDP-N-acetylmuramoyl-L-alanyl-D-glutamyl-meso-2,6-diaminopimeloyl-D-alanyl-D-alanine → Undecaprenyl-diphospho-N-acetylmuramoyl-L-alanyl-D-glutamyl-meso-2,6-diaminopimeloyl-D-alanyl-D-alanine + UMP  (cytosol)
   Genes: WP_072806342.1

61. UDP-N-acetylglucosamine-N-acetylmuramyl-(pentapeptide)pyrophosphoryl-undecaprenol N-acetylglucosamine transferase, EC 2.4.1.227
   UDP-N-acetyl-D-glucosamine + Undecaprenyl-diphospho-N-acetylmuramoyl-L-alanyl-D-glutamyl-meso-2,6-diaminopimeloyl-D-alanyl-D-alanine → H+ + Undecaprenyl-diphospho-N-acetylmuramoyl-(N-acetylglucosamine)-L-ala-D-glu-meso-2,6-diaminopimeloyl-D-ala-D-ala + UDP  (cytosol)
   Genes: WP_072806415.1

62. PBP substrate translocator
   Undecaprenyl-diphospho-N-acetylmuramoyl-(N-acetylglucosamine)-L-ala-D-glu-meso-2,6-diaminopimeloyl-D-ala-D-ala [cytosol] ⇌ Undecaprenyl-diphospho-N-acetylmuramoyl-(N-acetylglucosamine)-L-ala-D-glu-meso-2,6-diaminopimeloyl-D-ala-D-ala [extracellular space]
   Genes: WP_084727164.1

63. Murein polymerizing transglycosylase 2 (three linked units)
   Two linked disacharide pentapeptide murein units (uncrosslinked, middle of chain) + Undecaprenyl-diphospho-N-acetylmuramoyl-(N-acetylglucosamine)-L-ala-D-glu-meso-2,6-diaminopimeloyl-D-ala-D-ala → H+ + Three linked disacharide pentapeptide murein units (uncrosslinked, middle of chain) + Undecaprenyl diphosphate  (extracellular space)
   Genes: WP_072802908.1

64. Murein crosslinking transpeptidase 1A:(A2pm->D-ala) (periplasm)
   Three linked disacharide pentapeptide murein units (uncrosslinked, middle of chain) → 2 D-Alanine + Three disacharide linked murein units (pentapeptide crosslinked tetrapeptide (A2pm->D-ala) tetrapeptide corsslinked tetrapeptide (A2pm->D-ala)) (middle of chain)  (extracellular space)
   Genes: WP_072802908.1

65. Murein polymerizing transglycosylase
   2 Undecaprenyl-diphospho-N-acetylmuramoyl-(N-acetylglucosamine)-L-ala-D-glu-meso-2,6-diaminopimeloyl-D-ala-D-ala → 2 H+ + Two linked disacharide pentapeptide murein units (uncrosslinked, middle of chain) + 2 Undecaprenyl diphosphate  (extracellular space)
   Genes: WP_072802908.1

66. Murein crosslinking transpeptidase 1A:(A2pm->D-ala) (periplasm)
   Two linked disacharide pentapeptide murein units (uncrosslinked, middle of chain) → D-Alanine + Two disacharide linked murein units, pentapeptide crosslinked tetrapeptide (A2pm->D-ala) (middle of chain)  (extracellular space)
   Genes: WP_072802908.1

67. Murein crosslinking transpeptidase 1B:(A2pm->A2pm) (periplasm)
   Two linked disacharide pentapeptide murein units (uncrosslinked, middle of chain) → D-Alanyl-D-alanine + Two disacharide linked murein units, pentapeptide corsslinked tripeptide (A2pm->A2pm) (middle of chain)  (extracellular space)
   Genes: WP_072802908.1

68. Ethanolamine ammonia-lyase, EC 4.3.1.7
   Ethanolamine → Acetaldehyde + Ammonium  (cytosol)
   Genes: WP_072803367.1 and WP_072803368.1

69. Fatty-acid-CoA ligase (decanoate transport via vectoral Co-A coupling)
   ATP [cytosol] + CoA [cytosol] + Decanoate (n-C10:0) [periplasm] + H+ [periplasm] → AMP [cytosol] + Decanoyl-CoA (n-C10:0CoA) [cytosol] + H+ [cytosol] + Diphosphate [cytosol]
   Genes: WP_072803407.1 or WP_072803438.1 or WP_072804208.1 or WP_072805917.1 or WP_072806452.1 or WP_084727077.1

70. Fatty-acid-CoA thioesterase (decanoate), EC 3.1.2.2
   Decanoyl-CoA (n-C10:0CoA) + H2O → CoA + Decanoate (n-C10:0) + H+  (cytosol)
   Genes: WP_072806475.1

71. Fatty-acid-CoA ligase (dodecanoate transport via vectoral Co-A coupling)
   ATP [cytosol] + CoA [cytosol] + Dodecanoate (n-C12:0) [periplasm] + H+ [periplasm] → AMP [cytosol] + Dodecanoyl-CoA (n-C12:0CoA) [cytosol] + H+ [cytosol] + Diphosphate [cytosol]
   Genes: WP_072803407.1 or WP_072803438.1 or WP_072804208.1 or WP_072805917.1 or WP_072806452.1 or WP_084727077.1

72. Fatty-acid-CoA thioesterase (dodecanoate), EC 3.1.2.2
   Dodecanoyl-CoA (n-C12:0CoA) + H2O → CoA + Dodecanoate (n-C12:0) + H+  (cytosol)
   Genes: WP_072806475.1

73. Fatty-acid-CoA ligase (tetradecanoate transport via vectoral Co-A coupling)
   ATP [cytosol] + CoA [cytosol] + H+ [periplasm] + Tetradecanoate (n-C14:0) [periplasm] → AMP [cytosol] + H+ [cytosol] + Diphosphate [cytosol] + Tetradecanoyl-CoA (n-C14:0CoA) [cytosol]
   Genes: WP_072803407.1 or WP_072803438.1 or WP_072804208.1 or WP_072805917.1 or WP_072806452.1 or WP_084727077.1

74. Fatty-acid-CoA thioesterase (tetradecanoate), EC 3.1.2.2
   H2O + Tetradecanoyl-CoA (n-C14:0CoA) → CoA + H+ + Tetradecanoate (n-C14:0)  (cytosol)
   Genes: WP_072806430.1 or WP_072806475.1 or WP_072807288.1

75. Fatty-acid-CoA ligase (tetradecenoate transport via vectoral Co-A coupling)
   ATP [cytosol] + CoA [cytosol] + H+ [periplasm] + Tetradecenoate (n-C14:1) [periplasm] → AMP [cytosol] + H+ [cytosol] + Diphosphate [cytosol] + Tetradecenoyl-CoA (n-C14:1CoA) [cytosol]
   Genes: WP_072803407.1 or WP_072803438.1 or WP_072804208.1 or WP_072806452.1 or WP_084727077.1

76. Fatty-acid-CoA thioesterase (tetradecenoate)
   H2O + Tetradecenoyl-CoA (n-C14:1CoA) → CoA + H+ + Tetradecenoate (n-C14:1)  (cytosol)
   Genes: WP_072806475.1

77. Fatty-acid-CoA ligase (hexadecanoate transport via vectoral Co-A coupling)
   ATP [cytosol] + CoA [cytosol] + H+ [periplasm] + Hexadecanoate (n-C16:0) [periplasm] → AMP [cytosol] + H+ [cytosol] + Palmitoyl-CoA (n-C16:0CoA) [cytosol] + Diphosphate [cytosol]
   Genes: WP_072803407.1 or WP_072803438.1 or WP_072804208.1 or WP_072805917.1 or WP_072806452.1 or WP_084727077.1

78. Fatty-acid-CoA thioesterase (hexadecanoate), EC 3.1.2.22
   H2O + Palmitoyl-CoA (n-C16:0CoA) → CoA + H+ + Hexadecanoate (n-C16:0)  (cytosol)
   Genes: WP_072806430.1 or WP_072806475.1 or WP_072807288.1

79. Fatty-acid-CoA ligase (hexadecenoate transport via vectoral Co-A coupling)
   ATP [cytosol] + CoA [cytosol] + H+ [periplasm] + Hexadecenoate (n-C16:1) [periplasm] → AMP [cytosol] + H+ [cytosol] + Hexadecenoyl-CoA (n-C16:1CoA) [cytosol] + Diphosphate [cytosol]
   Genes: WP_072803407.1 or WP_072803438.1 or WP_072804208.1 or WP_072806452.1 or WP_084727077.1

80. Fatty-acid-CoA thioesterase (hexadecenoate)
   H2O + Hexadecenoyl-CoA (n-C16:1CoA) → CoA + H+ + Hexadecenoate (n-C16:1)  (cytosol)
   Genes: WP_072806475.1 or WP_072807288.1

81. Fatty-acid-CoA ligase (octadecanoate transport via vectoral Co-A coupling)
   ATP [cytosol] + CoA [cytosol] + H+ [periplasm] + Octadecanoate (n-C18:0) [periplasm] → AMP [cytosol] + H+ [cytosol] + Diphosphate [cytosol] + Stearoyl-CoA (n-C18:0CoA) [cytosol]
   Genes: WP_072803407.1 or WP_072803438.1 or WP_072804208.1 or WP_072806452.1 or WP_084727077.1

82. Fatty-acid-CoA thioesterase (octadecanoate), EC 3.1.2.2
   H2O + Stearoyl-CoA (n-C18:0CoA) → CoA + H+ + Octadecanoate (n-C18:0)  (cytosol)
   Genes: WP_072806430.1 or WP_072806475.1

83. Fatty-acid-CoA ligase (octadecenoate transport via vectoral Co-A coupling)
   ATP [cytosol] + CoA [cytosol] + H+ [periplasm] + Octadecenoate (n-C18:1) [periplasm] → AMP [cytosol] + H+ [cytosol] + Octadecenoyl-CoA (n-C18:1CoA) [cytosol] + Diphosphate [cytosol]
   Genes: WP_072803407.1 or WP_072803438.1 or WP_072804208.1 or WP_072806452.1 or WP_084727077.1

84. Fatty-acid-CoA thioesterase (octadecenoate)
   H2O + Octadecenoyl-CoA (n-C18:1CoA) → CoA + H+ + Octadecenoate (n-C18:1)  (cytosol)
   Genes: WP_072806475.1

85. Fatty-acid-CoA ligase (hexanoate transport via vectoral Co-A coupling)
   ATP [cytosol] + CoA [cytosol] + H+ [periplasm] + Hexanoate (n-C6:0) [periplasm] → AMP [cytosol] + H+ [cytosol] + Hexanoyl-CoA (n-C6:0CoA) [cytosol] + Diphosphate [cytosol]
   Genes: WP_072803407.1 or WP_072803438.1 or WP_072804208.1 or WP_072805917.1 or WP_072806452.1 or WP_084727077.1

86. Fatty-acid-CoA thioesterase (hexanoate)
   H2O + Hexanoyl-CoA (n-C6:0CoA) → CoA + H+ + Hexanoate (n-C6:0)  (cytosol)
   Genes: WP_072806475.1

87. Fatty-acid-CoA ligase (octanoate transport via vectoral Co-A coupling)
   ATP [cytosol] + CoA [cytosol] + H+ [periplasm] + Octanoate (n-C8:0) [periplasm] → AMP [cytosol] + H+ [cytosol] + Octanoyl-CoA (n-C8:0CoA) [cytosol] + Diphosphate [cytosol]
   Genes: WP_072803407.1 or WP_072803438.1 or WP_072804208.1 or WP_072805917.1 or WP_072806452.1 or WP_084727077.1

88. Fatty-acid-CoA thioesterase (octanoate)
   H2O + Octanoyl-CoA (n-C8:0CoA) → CoA + H+ + Octanoate (n-C8:0)  (cytosol)
   Genes: WP_072806475.1

89. Glucosamine-1-phosphate N-acetyltransferase, EC 2.3.1.157
   Acetyl-CoA + D-Glucosamine 1-phosphate → N-Acetyl-D-glucosamine 1-phosphate + CoA + H+  (cytosol)
   Genes: WP_084727894.1

90. UDP-N-acetylglucosamine diphosphorylase, EC 2.7.7.23
   N-Acetyl-D-glucosamine 1-phosphate + H+ + UTP → Diphosphate + UDP-N-acetyl-D-glucosamine  (cytosol)
   Genes: WP_084727894.1

91. UDP-N-acetylglucosamine 1-carboxyvinyltransferase, EC 2.5.1.7
   Phosphoenolpyruvate + UDP-N-acetyl-D-glucosamine → Phosphate + UDP-N-acetyl-3-O-(1-carboxyvinyl)-D-glucosamine  (cytosol)
   Genes: WP_072807087.1

92. UDP-N-acetylenolpyruvoylglucosamine reductase, EC 1.3.1.98
   H+ + NADPH + UDP-N-acetyl-3-O-(1-carboxyvinyl)-D-glucosamine → NADP+ + UDP-N-acetylmuramate  (cytosol)
   Genes: WP_072804345.1

93. UDP-N-acetylmuramoyl-L-alanine synthetase, EC 6.3.2.8
   L-Alanine + ATP + UDP-N-acetylmuramate → ADP + H+ + Phosphate + UDP-N-acetylmuramoyl-L-alanine  (cytosol)
   Genes: WP_072806344.1

94. UDP-N-acetylmuramoyl-L-alanyl-D-glutamate synthetase, EC 6.3.2.9
   ATP + D-Glutamate + UDP-N-acetylmuramoyl-L-alanine → ADP + H+ + Phosphate + UDP-N-acetylmuramoyl-L-alanyl-D-glutamate  (cytosol)
   Genes: WP_072806343.1

95. UDP-N-acetylmuramoyl-L-alanyl-D-glutamyl-meso-2,6-diaminopimelate synthetase, EC 6.3.2.13
   Meso-2,6-Diaminoheptanedioate + ATP + UDP-N-acetylmuramoyl-L-alanyl-D-glutamate → ADP + H+ + Phosphate + UDP-N-acetylmuramoyl-L-alanyl-D-gamma-glutamyl-meso-2,6-diaminopimelate  (cytosol)
   Genes: WP_072802872.1 or WP_072806414.1

96. Alpha-D-glucose cytidylyltransferase, EC 2.7.7.33
   CTP + D-Glucose 1-phosphate + H+ ⇌ Diphosphate + CDP-glucose  (cytosol)
   Genes: WP_072803661.1

97. CDP glucose 4 6 dehydratase, EC 4.2.1.45
   CDP-glucose → H2O + CDP-4-dehydro-6-deoxy-D-glucose  (cytosol)

98. CDP 4 dehydro 6 deoxyglucose reductase
   H+ + NADH + CDP-4-dehydro-6-deoxy-D-glucose → H2O + NAD+ + CDP-4-dehydro-3-6-dideoxy-D-glucose  (cytosol)

99. CDP abequose synthase
   H+ + NADH + CDP-4-dehydro-3-6-dideoxy-D-glucose → NAD+ + CDP-abequose  (cytosol)

100. Abequosyl transferase
   CDP-abequose + Undecaprenyl diphosphate galactose-rhamnose-mannose → CDP + H+ + Undecaprenyl diphosphate galactose-rhamnose-mannose-abequose  (cytosol)

101. O-antigen Acetyl-Transferase
   Acetyl-CoA + Undecaprenyl diphosphate galactose-rhamnose-mannose-abequose → CoA + Undecaprenyl diphosphate galactose-rhamnose-mannose-abequose-acetyl  (cytosol)

102. Glucose-1-phosphate thymidylyltransferase, EC 2.7.7.24
   DTTP + D-Glucose 1-phosphate + H+ → DTDPglucose + Diphosphate  (cytosol)
   Genes: WP_072806137.1

103. DTDPglucose 4,6-dehydratase, EC 4.2.1.46
   DTDPglucose → DTDP-4-dehydro-6-deoxy-D-glucose + H2O  (cytosol)
   Genes: WP_072803292.1 or WP_072806043.1 or WP_072806051.1

104. DTDP-4-dehydrorhamnose 3,5-epimerase, EC 5.1.3.13
   DTDP-4-dehydro-6-deoxy-D-glucose → DTDP-4-dehydro-6-deoxy-L-mannose  (cytosol)
   Genes: WP_072803658.1 or WP_072806040.1

105. DTDP-4-dehydrorhamnose reductase, EC 1.1.1.133
   DTDP-4-dehydro-6-deoxy-L-mannose + H+ + NADPH → DTDP-L-rhamnose + NADP+  (cytosol)
   Genes: WP_072806719.1

106. Rhamnosyl transferase
   DTDP-L-rhamnose + Undecaprenyl diphosphate galactose → DTDP + H+ + Undecaprenyl diphosphate galactose-rhamnose  (cytosol)

107. Mannosyl transferase
   GDP-D-mannose + Undecaprenyl diphosphate galactose-rhamnose → GDP + H+ + Undecaprenyl diphosphate galactose-rhamnose-mannose  (cytosol)

108. UTP-glucose-1-phosphate uridylyltransferase (irreversible), EC 2.7.7.9
   D-Glucose 1-phosphate + H+ + UTP → Diphosphate + UDPglucose  (cytosol)
   Genes: WP_072806952.1

109. UDPglucose 6-dehydrogenase, EC 1.1.1.22
   H2O + 2 NAD+ + UDPglucose → 3 H+ + 2 NADH + UDP-D-glucuronate  (cytosol)
   Genes: WP_072803495.1

110. Glutamine-fructose-6-phosphate transaminase, EC 2.6.1.16
   D-Fructose 6-phosphate + L-Glutamine → D-Glucosamine 6-phosphate + L-Glutamate  (cytosol)
   Genes: WP_072806609.1

111. Phosphoglucosamine mutase, EC 5.4.2.10
   D-Glucosamine 1-phosphate ⇌ D-Glucosamine 6-phosphate  (cytosol)

112. Glutamate racemase, EC 5.1.1.3
   D-Glutamate ⇌ L-Glutamate  (cytosol)
   Genes: WP_072803341.1

113. Myo-inositol 1-phosphatase, EC 3.1.3.25
   H2O + 1D-myo-Inositol 1-phosphate → Myo-Inositol + Phosphate  (cytosol)
   Genes: WP_072806391.1 or WP_084727144.1

114. Undecaprenyl-diphosphatase
   H2O + Undecaprenyl diphosphate → H+ + Phosphate + Undecaprenyl phosphate  (cytosol)
   Genes: WP_072802246.1 or WP_084727166.1

115. Undecaprenol-phosphate galactosephosphotransferase
   2 H+ + Undecaprenyl phosphate + UDPgalactose → UMP + Undecaprenyl diphosphate galactose  (cytosol)

116. GDP-mannose phyrophosphatase, EC 3.6.1.21
   GDP-D-mannose + H2O → GMP + 2 H+ + D-Mannose 1-phosphate  (cytosol)

117. Mannose-1-phosphate guanylyltransferase (GDP), EC 2.7.7.22
   GDP + H+ + D-Mannose 1-phosphate → GDP-D-mannose + Phosphate  (cytosol)
   Genes: WP_072806717.1

Genes: WP_072804556.1, WP_072801647.1, WP_072801679.1, WP_072803213.1, WP_072804918.1, WP_072805888.1, WP_072806318.1, WP_084727854.1, WP_072802323.1, WP_072801600.1, WP_072803367.1, WP_072803368.1, WP_072806475.1, WP_072806430.1, WP_072807288.1, WP_072803407.1, WP_072803438.1, WP_072804208.1, WP_072805917.1, WP_072806452.1, WP_084727077.1, WP_084727894.1, WP_072803661.1, WP_072806137.1, WP_072806952.1, WP_072806609.1, WP_072803341.1, WP_072806717.1, WP_072802908.1, WP_072806391.1, WP_084727144.1, WP_072806342.1, WP_072803658.1, WP_072806040.1, WP_072806719.1, WP_072803292.1, WP_072806043.1, WP_072806051.1, WP_072802872.1, WP_072806414.1, WP_084727164.1, WP_072807087.1, WP_072806415.1, WP_072806343.1, WP_072806344.1, WP_072804345.1, WP_072802246.1, WP_084727166.1, WP_072803495.1, WP_072806341.1